Pyruvate metabolism - Acinetobacter pseudolwoffii XMC5X702
KEGG pathway apse00620
Organism: Acinetobacter pseudolwoffii XMC5X702 (Prokaryotes > Bacteria > other Gammaproteobacteria > Moraxellales)
Derived from the reference map by orthology, which does not show that the pathway is active here.
Only part of this genome's gene assignments is listed here.
Class: Metabolism > Carbohydrate metabolism

Reactions:
* Pyruvate + Thiamin diphosphate => 2-(alpha-Hydroxyethyl)thiamine diphosphate. Pyruvate + Thiamin diphosphate <=> 2-(alpha-Hydroxyethyl)thiamine diphosphate + CO2 (R00014, EC 1.2.4.1). Catalysed by pyruvate dehydrogenase E1 component: aceE (LDO52_13600).
* 2-(alpha-Hydroxyethyl)thiamine diphosphate + Enzyme N6-(lipoyl)lysine <=> [Dihydrolipoyllysine-residue acetyltransferase] S-acetyldihydrolipoyllysine + Thiamin diphosphate (R03270, EC 1.2.4.1). Catalysed by pyruvate dehydrogenase E1 component: aceE.
* Enzyme N6-(dihydrolipoyl)lysine <=> Enzyme N6-(lipoyl)lysine. Enzyme N6-(dihydrolipoyl)lysine + NAD+ <=> Enzyme N6-(lipoyl)lysine + NADH + H+ (R07618, EC 1.8.1.4). Catalysed by dihydrolipoyl dehydrogenase: lpdA (LDO52_10140).
* Phosphoenolpyruvate => Oxaloacetate. Orthophosphate + Oxaloacetate <=> H2O + Phosphoenolpyruvate + CO2 (R00345, EC 4.1.1.31). Catalysed by phosphoenolpyruvate carboxylase: ppc (LDO52_00230).
* Acetate <=> Acetyl adenylate. ATP + Acetate <=> Diphosphate + Acetyl adenylate (R00316, EC 6.2.1.1). Catalysed by acetyl-CoA synthetase: LDO52_07300.
* Acetyl adenylate <=> Acetyl-CoA. Acetyl adenylate + CoA <=> AMP + Acetyl-CoA (R00236, EC 6.2.1.1). Catalysed by acetyl-CoA synthetase: LDO52_07300.
* Acetyl-CoA => Malonyl-CoA. ATP + Acetyl-CoA + HCO3- <=> ADP + Orthophosphate + Malonyl-CoA (R00742, EC 6.4.1.2). Catalysed by acetyl-CoA carboxylase, biotin carboxylase subunit: accC (LDO52_07770); acetyl-CoA carboxylase carboxyl transferase subunit beta: accD (LDO52_02625).
* (S)-Malate <=> Fumarate. (S)-Malate <=> Fumarate + H2O (R01082, EC 4.2.1.2). Catalysed by fumarate hydratase, class II: fumC (LDO52_07715).
* (R)-S-Lactoylglutathione <=> Methylglyoxal. (R)-S-Lactoylglutathione <=> Glutathione + Methylglyoxal (R02530, EC 4.4.1.5). Catalysed by lactoylglutathione lyase: gloA (LDO52_09265).
